Gut microbiome atlas model msp_0407: Butanoate metabolism
Organism: unclassified Gemmiger (metagenomic species pangenome msp_0407)
9 reactions.
The model file names no subsystems; reactions are grouped by the subsystem or pathway that their identifiers have in BiGG, VMH, KEGG or MetaCyc, so a group may be only a fragment of its pathway.

1. butyraldehyde:NAD+ oxidoreductase (CoA-acetylating), EC 1.2.1.10, 1.2.1.57
   NAD + CoA + Butanal → NADH + H+ + Butyryl-CoA  (cytosol)

2. Butanoyl-CoA:orthophosphate butanoyltransferase, EC 2.3.1.19
   Phosphate + H+ + Butyryl-CoA ⇌ CoA + Butanoylphosphate  (cytosol)

3. ATP:butyrate 1-phosphotransferase, EC 2.7.2.7
   ADP + Butanoylphosphate → ATP + H+ + Butyrate  (cytosol)

4. (R,R)-Butane-2,3-diol:NAD+ oxidoreductase, EC 1.1.1.4
   NAD + BDOH ⇌ NADH + H+ + ACTN  (cytosol)

5. (S,S)-Butane-2,3-diol:NAD+ oxidoreductase, EC 1.1.1.76
   NADH + H+ + ACTN → NAD + (S,S)-2,3-Butanediol  (cytosol)

6. rxn02527, EC 1.1.1.-
   NADH + H+ + Butanal → NAD + n-Butanol  (cytosol)

7. rxn02528, EC 1.1.1.-
   NADPH + H+ + Butanal ⇌ NADP + n-Butanol  (cytosol)

8. rxn02768, EC 4.2.1.-
   H2O + Glutaconyl-1-CoA ⇌ 2-Hydroxyglutaryl-CoA  (cytosol)

9. (E)-Glutaconate CoA-transferase, EC 2.8.3.12
   Acetyl-CoA + 2-Hydroxyglutarate ⇌ Acetate + 2-Hydroxyglutaryl-CoA  (cytosol)